Organism: Populus trichocarpa
Source: MapMan bin assignment (PLAZA 5.0)

Genes assigned to this bin (1):
- LOC18104298 (pentatricopeptide repeat-containing protein At1g51965, mitochondrial)

MapMan bin: RNA processing > organelle machinery > pre-mRNA splicing > mitochondrial RNA splicing > splicing factor (ABO5)
Identifier: 16.11.4.2.3
Parent bin: RNA processing > organelle machinery > pre-mRNA splicing > mitochondrial RNA splicing
